Organism: Utricularia gibba
Source: MapMan bin assignment (PLAZA 5.0)

Phospholipid transverse translocation (17):
unitig_8.g3216, unitig_736.g22742, unitig_26.g10276, unitig_746.g26851, unitig_0.g1589, unitig_62.g23564, unitig_62.g23754, unitig_748.g7611, unitig_899.g15488, unitig_37.g12194, unitig_32.g11477, unitig_46.g18491, unitig_88.g27590, unitig_62.g23708, unitig_746.g26850, unitig_22.g5539, unitig_747.g21368

TGD importer complex (4):
unitig_22.g5460, unitig_22.g5461, unitig_62.g23780, unitig_748.g7486

Cofactor (1):
unitig_578.g16136

MapMan bin: Lipid metabolism > lipid trafficking > endoplasmic reticulum-plastid lipid transfer
Identifier: 5.8.2
Parent bin: Lipid metabolism > lipid trafficking
Child terms with annotated genes: Lipid metabolism > lipid trafficking > endoplasmic reticulum-plastid lipid transfer > phospholipid transverse translocation (17); Lipid metabolism > lipid trafficking > endoplasmic reticulum-plastid lipid transfer > TGD lipid importer complex (4); Lipid metabolism > lipid trafficking > endoplasmic reticulum-plastid lipid transfer > lipid trafficking cofactor (TGD5) (1)
